# Thecc1EG047091 targets

Organism: Theobroma cacao
Source: PlantRegMap
Method: promoter scan with the factor's binding motif, no further support

Genes with the motif in their promoter (444):
Thecc1EG020039, Thecc1EG034960, Thecc1EG032572, Thecc1EG024773, Thecc1EG010300, Thecc1EG037320, Thecc1EG001050, Thecc1EG007386, Thecc1EG015523, Thecc1EG027570, Thecc1EG015467, Thecc1EG003531, Thecc1EG027599, Thecc1EG012920, Thecc1EG034621, Thecc1EG001674, Thecc1EG028884, Thecc1EG035650, Thecc1EG039343, Thecc1EG035255, Thecc1EG020040, Thecc1EG005888, Thecc1EG015970, Thecc1EG034847, Thecc1EG034382,
Thecc1EG018427, Thecc1EG037708, Thecc1EG020549, Thecc1EG001560, Thecc1EG002789, Thecc1EG024826, Thecc1EG024709, Thecc1EG020397, Thecc1EG018717, Thecc1EG006606, Thecc1EG021315, Thecc1EG008018, Thecc1EG025770, Thecc1EG014480, Thecc1EG019315, Thecc1EG000107, Thecc1EG029128, Thecc1EG028320, Thecc1EG019893, Thecc1EG029685, Thecc1EG011542, Thecc1EG028980, Thecc1EG014562, Thecc1EG040707, Thecc1EG026558,
Thecc1EG022984, Thecc1EG011019, Thecc1EG041879, Thecc1EG018941, Thecc1EG036007, Thecc1EG011298, Thecc1EG043027, Thecc1EG010622, Thecc1EG007658, Thecc1EG011901, Thecc1EG037199, Thecc1EG012388, Thecc1EG001923, Thecc1EG041519, Thecc1EG006527, Thecc1EG028032, Thecc1EG018767, Thecc1EG016186, Thecc1EG034443, Thecc1EG031309, Thecc1EG030299, Thecc1EG028906, Thecc1EG028313, Thecc1EG021937, Thecc1EG022069,
Thecc1EG004676, Thecc1EG000854, Thecc1EG015749, Thecc1EG024708, Thecc1EG039929, Thecc1EG023814, Thecc1EG029971, Thecc1EG011431, Thecc1EG007181, Thecc1EG037283, Thecc1EG036210, Thecc1EG031702, Thecc1EG041214, Thecc1EG047091, Thecc1EG006629, Thecc1EG000147, Thecc1EG031682, Thecc1EG019532, Thecc1EG001161, Thecc1EG029290, Thecc1EG010856, Thecc1EG019695, Thecc1EG026986, Thecc1EG041820, Thecc1EG004913,
Thecc1EG020371, Thecc1EG017919, Thecc1EG032273, Thecc1EG010752, Thecc1EG024669, Thecc1EG031349, Thecc1EG026215, Thecc1EG034591, Thecc1EG041293, Thecc1EG007374, Thecc1EG016499, Thecc1EG020092, Thecc1EG021227, Thecc1EG006646, Thecc1EG046761, Thecc1EG018720, Thecc1EG046833, Thecc1EG009592, Thecc1EG000440, Thecc1EG038261, Thecc1EG003635, Thecc1EG006979, Thecc1EG022144, Thecc1EG008275, Thecc1EG012934,
Thecc1EG033896, Thecc1EG045292, Thecc1EG017331, Thecc1EG031351, Thecc1EG034747, Thecc1EG005187, Thecc1EG027964, Thecc1EG034549, Thecc1EG042976, Thecc1EG028311, Thecc1EG023381, Thecc1EG022116, Thecc1EG005355, Thecc1EG029276, Thecc1EG034227, Thecc1EG000212, Thecc1EG040702, Thecc1EG000989, Thecc1EG034992, Thecc1EG026936, Thecc1EG022319, Thecc1EG037537, Thecc1EG043363, Thecc1EG015522, Thecc1EG016416,
Thecc1EG042024, Thecc1EG001535, Thecc1EG010315, Thecc1EG019696, Thecc1EG007196, Thecc1EG019835, Thecc1EG024160, Thecc1EG040795, Thecc1EG041560, Thecc1EG012358, Thecc1EG042207, Thecc1EG023152, Thecc1EG010805, Thecc1EG015978, Thecc1EG036718, Thecc1EG006759, Thecc1EG031765, Thecc1EG029673, Thecc1EG029291, Thecc1EG015098, Thecc1EG005376, Thecc1EG038478, Thecc1EG041697, Thecc1EG028275, Thecc1EG032532,
Thecc1EG026072, Thecc1EG034271, Thecc1EG035202, Thecc1EG031685, Thecc1EG007273, Thecc1EG018229, Thecc1EG036717, Thecc1EG034891, Thecc1EG014996, Thecc1EG036698, Thecc1EG001836, Thecc1EG023873, Thecc1EG033899, Thecc1EG032589, Thecc1EG037356, Thecc1EG041781, Thecc1EG030289, Thecc1EG004513, Thecc1EG032213, Thecc1EG006390, Thecc1EG025204, Thecc1EG036627, Thecc1EG042196, Thecc1EG010136, Thecc1EG001007,
Thecc1EG015000, Thecc1EG021208, Thecc1EG029307, Thecc1EG010757, Thecc1EG020920, Thecc1EG024488, Thecc1EG024015, Thecc1EG038414, Thecc1EG010781, Thecc1EG027858, Thecc1EG032014, Thecc1EG011580, Thecc1EG036255, Thecc1EG042734, Thecc1EG032235, Thecc1EG021570, Thecc1EG037360, Thecc1EG006781, Thecc1EG016230, Thecc1EG014800, Thecc1EG015162, Thecc1EG029171, Thecc1EG030693, Thecc1EG047049, Thecc1EG016597,
Thecc1EG031964, Thecc1EG029994, Thecc1EG017689, Thecc1EG022109, Thecc1EG035206, Thecc1EG003585, Thecc1EG026393, Thecc1EG021724, Thecc1EG017203, Thecc1EG027503, Thecc1EG021046, Thecc1EG034864, Thecc1EG040599, Thecc1EG005793, Thecc1EG041432, Thecc1EG009365, Thecc1EG014799, Thecc1EG018320, Thecc1EG017333, Thecc1EG027657, Thecc1EG027719, Thecc1EG041543, Thecc1EG011256, Thecc1EG015205, Thecc1EG032214,
Thecc1EG021786, Thecc1EG034254, Thecc1EG037552, Thecc1EG005203, Thecc1EG002294, Thecc1EG038006, Thecc1EG012389, Thecc1EG007313, Thecc1EG007835, Thecc1EG001186, Thecc1EG001995, Thecc1EG015161, Thecc1EG026755, Thecc1EG039444, Thecc1EG034607, Thecc1EG022068, Thecc1EG034026, Thecc1EG035123, Thecc1EG011359, Thecc1EG016474, Thecc1EG009211, Thecc1EG000146, Thecc1EG007571, Thecc1EG034951, Thecc1EG014653,
Thecc1EG004360, Thecc1EG000602, Thecc1EG000597, Thecc1EG002058, Thecc1EG030527, Thecc1EG005532, Thecc1EG022166, Thecc1EG031352, Thecc1EG034696, Thecc1EG035199, Thecc1EG005255, Thecc1EG041758, Thecc1EG030724, Thecc1EG033870, Thecc1EG004747, Thecc1EG031125, Thecc1EG029267, Thecc1EG034672, Thecc1EG015096, Thecc1EG037236, Thecc1EG001029, Thecc1EG043017, Thecc1EG041685, Thecc1EG008138, Thecc1EG014732,
Thecc1EG003850, Thecc1EG026325, Thecc1EG024909, Thecc1EG024473, Thecc1EG016367, Thecc1EG020931, Thecc1EG028630, Thecc1EG030290, Thecc1EG025378, Thecc1EG022143, Thecc1EG017510, Thecc1EG023737, Thecc1EG043725, Thecc1EG022771, Thecc1EG000999, Thecc1EG027158, Thecc1EG016192, Thecc1EG001465, Thecc1EG016485, Thecc1EG037359, Thecc1EG025998, Thecc1EG007941, Thecc1EG010500, Thecc1EG036040, Thecc1EG005217,
Thecc1EG020565, Thecc1EG041684, Thecc1EG018394, Thecc1EG021716, Thecc1EG016413, Thecc1EG011015, Thecc1EG005424, Thecc1EG027506, Thecc1EG021158, Thecc1EG016586, Thecc1EG014530, Thecc1EG030486, Thecc1EG030277, Thecc1EG020399, Thecc1EG019120, Thecc1EG042389, Thecc1EG042171, Thecc1EG016591, Thecc1EG022160, Thecc1EG021155, Thecc1EG041804, Thecc1EG018598, Thecc1EG022662, Thecc1EG010069, Thecc1EG006858,
Thecc1EG038005, Thecc1EG027304, Thecc1EG022320, Thecc1EG027280, Thecc1EG037725, Thecc1EG016598, Thecc1EG000002, Thecc1EG043108, Thecc1EG007000, Thecc1EG024589, Thecc1EG026987, Thecc1EG028547, Thecc1EG042977, Thecc1EG001313, Thecc1EG008458, Thecc1EG004550, Thecc1EG019923, Thecc1EG029530, Thecc1EG001481, Thecc1EG017069, Thecc1EG026681, Thecc1EG000211, Thecc1EG014020, Thecc1EG031817, Thecc1EG028490,
Thecc1EG037391, Thecc1EG026036, Thecc1EG008388, Thecc1EG013691, Thecc1EG020378, Thecc1EG040973, Thecc1EG001994, Thecc1EG024563, Thecc1EG026199, Thecc1EG016050, Thecc1EG043370, Thecc1EG034783, Thecc1EG021594, Thecc1EG008264, Thecc1EG029659, Thecc1EG002711, Thecc1EG044369, Thecc1EG016845, Thecc1EG031867, Thecc1EG024474, Thecc1EG014988, Thecc1EG016341, Thecc1EG008462, Thecc1EG009707, Thecc1EG021509,
Thecc1EG002757, Thecc1EG037254, Thecc1EG045600, Thecc1EG008274, Thecc1EG019849, Thecc1EG018184, Thecc1EG034953, Thecc1EG034060, Thecc1EG016392, Thecc1EG023819, Thecc1EG007818, Thecc1EG021697, Thecc1EG042875, Thecc1EG012433, Thecc1EG041656, Thecc1EG022080, Thecc1EG014985, Thecc1EG026181, Thecc1EG046684, Thecc1EG003330, Thecc1EG031307, Thecc1EG016425, Thecc1EG037505, Thecc1EG025065, Thecc1EG014773,
Thecc1EG013966, Thecc1EG026173, Thecc1EG017092, Thecc1EG002125, Thecc1EG023382, Thecc1EG015802, Thecc1EG013012, Thecc1EG006723, Thecc1EG033439, Thecc1EG029524, Thecc1EG028636, Thecc1EG043371, Thecc1EG021815, Thecc1EG030646, Thecc1EG014050, Thecc1EG001392, Thecc1EG002034, Thecc1EG010281, Thecc1EG002877
